Glycine biosynthesis in Deinococcus proteolyticus MRP

Class: Amino-acid biosynthesis. Proteins placed by automatic annotation (unreviewed entries).

Sub-pathway: glycine from L-serine
Step 1 of 1: glycine hydroxymethyltransferase (EC 2.1.2.1). Genes: glyA (Deipr_1567, F0RKC6)
  (6R)-5,10-methylene-5,6,7,8-tetrahydrofolate + glycine + H2O = (6S)-5,6,7,8-tetrahydrofolate + L-serine [RHEA:15481]
